# Glycosaminoglycan biosynthesis - chondroitin sulfate / dermatan sulfate - Lucilia sericata (common green bottle fly)
KEGG pathway lsq00532
Organism: Lucilia sericata (common green bottle fly) (Eukaryotes > Animals > Insects > Diptera)
Projected from a reference pathway through KEGG orthologs, so not all of it need apply to this organism.
Class: Metabolism > Glycan biosynthesis and metabolism

[Glycosaminoglycan biosynthesis, linkage tetrasaccharide (module M00057, complete in this genome)]
(1) [Protein]-L-serine => (Xyl)1 (Ser)1. UDP-D-xylose + [Protein]-L-serine <=> UDP + G00154 (R05925, EC 2.4.2.26). Catalysed by protein xylosyltransferase: oxt (119605580).
(2) (Xyl)1 (Ser)1 => (Gal)1 (Xyl)1 (Ser)1. UDP-D-galactose + G00154 <=> UDP + G00155 (R05926, EC 2.4.1.133). Catalysed by xylosylprotein 4-beta-galactosyltransferase: beta4GalT7 (119609924).
(3) (Gal)1 (Xyl)1 (Ser)1 => (Gal)2 (Xyl)1 (Ser)1. UDP-D-galactose + G00155 <=> UDP + G00156 (R05927, EC 2.4.1.134). Catalysed by galactosylxylosylprotein 3-beta-galactosyltransferase: beta3GalTII (119609799).
(4) (Gal)2 (Xyl)1 (Ser)1 => (Gal)2 (GlcA)1 (Xyl)1 (Ser)1. UDP-D-glucuronate + G00156 <=> UDP + G00157 (R05928, EC 2.4.1.135). Catalysed by galactosylgalactosylxylosylprotein 3-beta-glucuronosyltransferase 3: GlcAT-I (119601070).

[Glycosaminoglycan biosynthesis, chondroitin sulfate backbone (module M00058, partly present)]
(1) (Gal)2 (GlcA)1 (Xyl)1 (Ser)1 => (Gal)2 (GalNAc)1 (GlcA)1 (Xyl)1 (Ser)1. Reaction R05929. No gene is listed for this step.
(2) (Gal)2 (GalNAc)1 (GlcA)1 (Xyl)1 (Ser)1 => (Gal)2 (GalNAc)1 (GlcA)2 (Xyl)1 (Ser)1. UDP-D-glucuronate + G00158 <=> UDP + G00159 (R05931, EC 2.4.1.226). Catalysed by chondroitin polymerizing factor: Chpf (119614812); chondroitin sulfate synthase: Chsy (119607223).
(3) (Gal)2 (GalNAc)1 (GlcA)2 (Xyl)1 (Ser)1 => (Gal)2 (GalNAc)2 (GlcA)2 (Xyl)1 (Ser)1. UDP-N-acetyl-D-galactosamine + G00159 <=> UDP + G00160 (R05932, EC 2.4.1.175). Catalysed by chondroitin polymerizing factor: Chpf; chondroitin sulfate synthase: Chsy.

[Other genes on the map]
  119611035: carbohydrate sulfotransferase 11-like [K01017; EC 2.8.2.5]
  119613814: carbohydrate sulfotransferase 11-like [K01017; EC 2.8.2.5]

[Modules complete in this genome]
  Glycosaminoglycan biosynthesis, linkage tetrasaccharide (M00057)
